Entner-Doudoroff pathway in Nitratireductor basaltis

Class: Carbohydrate metabolism. Proteins placed by automatic annotation (unreviewed entries).

Member: phosphogluconate dehydratase (EC 4.2.1.12). Genes: edd (EL18_02171, A0A084UDU1)
  6-phospho-D-gluconate = 2-dehydro-3-deoxy-6-phospho-D-gluconate + H2O [RHEA:17277]
